Xylan degradation in Aspergillus ellipticus CBS 707.79

Class: Glycan degradation. Proteins placed by automatic annotation (unreviewed entries).

Other members. Genes: BO71DRAFT_423801 (A0A319CSY5), BO71DRAFT_485913 (A0A319D363), BO71DRAFT_440732 (A0A319DBS7), BO71DRAFT_350827 (A0A319DEU7), BO71DRAFT_328333 (A0A319DY62)
